One subsystem of KBase model GCF_000192845.1, a genome-scale metabolic model of Sphingobacterium sp. 21: 14 reactions and 14 genes.
The model file names no subsystems; reactions are grouped by the subsystem or pathway that their identifiers have in BiGG, VMH, KEGG or MetaCyc, so a group may be only a fragment of its pathway.

- NAD + Glycerate ⇌ NADH + H+ + Tartronate semialdehyde in the cytosol. (R)-Glycerate:NAD+ oxidoreductase (EC 1.1.1.60), encoded by SPH21_RS05855. KEGG R01745.
- Hydroxypyruvate ⇌ Tartronate semialdehyde in the cytosol. hydroxypyruvate aldose-ketose-isomerase (EC 5.3.1.22), encoded by SPH21_RS17190. KEGG R01394.
- NADP + Glycerate ⇌ NADPH + H+ + Tartronate semialdehyde in the cytosol. (R)-Glycerate:NADP+ oxidoreductase (EC 1.1.1.60), encoded by SPH21_RS05855. KEGG R01747.
- 2 H2O2 → 2 H2O + O2 in the cytosol. hydrogen-peroxide:hydrogen-peroxide oxidoreductase (EC 1.11.1.21, 1.11.1.6), encoded by SPH21_RS25000 and SPH21_RS12860 and SPH21_RS07585 and SPH21_RS24100. KEGG R00009.
- 4-Hydroxy-2-oxoglutarate ⇌ Pyruvate + Glyoxalate in the cytosol. 4-hydroxy-2-oxoglutarate glyoxylate-lyase (pyruvate-forming) (EC 4.1.3.16, 4.1.3.42), encoded by SPH21_RS02880 and SPH21_RS22615. KEGG R00470.
- NADP + Glycolate ⇌ NADPH + Glyoxalate + H+ in the cytosol. Glycolate:NADP+ oxidoreductase (EC 1.1.1.26, 1.1.1.79), encoded by SPH21_RS19210. KEGG R00465.
- NAD + Glycolate ⇌ NADH + Glyoxalate + H+ in the cytosol. Glycolate:NAD+ oxidoreductase (EC 1.1.1.26, 1.1.1.29, 1.1.99.14), encoded by SPH21_RS19210. KEGG R00717.
- H2O + NAD + Glyoxalate ⇌ NADH + 2 H+ + Oxalate in the cytosol. aldehyde dehydrogenase (glyoxylate, NAD), encoded by SPH21_RS03290.
- 2 Glyoxalate + H+ → CO2 + Tartronate semialdehyde in the cytosol. glyoxylate carboxy-lyase (dimerizing; tartronate-semialdehyde-forming) (EC 4.1.1.47), no gene assigned. KEGG R00013.
- H2O + 10-Formyltetrahydrofolate → Formate + H+ + Tetrahydrofolate in the cytosol. 10-Formyltetrahydrofolate amidohydrolase (EC 3.5.1.10), encoded by SPH21_RS08145. KEGG R00944.
- NAD + Formate → NADH + CO2 in the cytosol. Formate:NAD+ oxidoreductase (EC 1.17.1.9, 1.2.1.2), encoded by SPH21_RS13365. KEGG R00519.
- 2 L-Glutamate + 2 Oxidizedferredoxin ⇌ 2-Oxoglutarate + L-Glutamine + 2 H+ + 2 Reducedferredoxin in the cytosol. L-Glutamate:ferredoxin oxidoreductase (transaminating) (EC 1.4.7.1), encoded by SPH21_RS15725. KEGG R00021.
- H2O + 2-Phosphoglycolate → Phosphate + Glycolate in the cytosol. 2-Phosphoglycolate phosphohydrolase (EC 3.1.3.18), encoded by SPH21_RS20115. KEGG R01334.
- H2O + NAD + Glycolaldehyde → NADH + 2 H+ + Glycolate in the cytosol. glycolaldehyde:NAD+ oxidoreductase (EC 1.2.1.21), no gene assigned. KEGG R01333.

Genes: SPH21_RS05855, SPH21_RS19210, SPH21_RS17190, SPH21_RS03290, SPH21_RS25000, SPH21_RS12860, SPH21_RS07585, SPH21_RS24100, SPH21_RS02880, SPH21_RS22615, SPH21_RS08145, SPH21_RS15725, SPH21_RS13365, SPH21_RS20115

Subsystem: Glyoxylate and dicarboxylate metabolism